Organism: Davidia involucrata
Source: MapMan bin assignment (PLAZA 5.0)

Genes assigned to this bin (1):
- Dinv43627

MapMan bin: RNA processing > organelle machinery > RNA modification > C-to-U RNA editing > PPR-type RNA editing factor activities > RNA editing factor (AHG11)
Identifier: 16.11.3.3.4.19
Parent bin: RNA processing > organelle machinery > RNA modification > C-to-U RNA editing > PPR-type RNA editing factor activities
